Phosphatidylglycerol biosynthesis in Puccinia sorghi

Class: Phospholipid metabolism. Proteins placed by automatic annotation (unreviewed entries).

Sub-pathway: phosphatidylglycerol from CDP-diacylglycerol
Step 1 of 2: CDP-diacylglycerol--glycerol-3-phosphate 1-phosphatidyltransferase (EC 2.7.8.5). Genes: VP01_1058g3 (A0A0L6VVC3)
  a CDP-1,2-diacyl-sn-glycerol + sn-glycerol 3-phosphate = a 1,2-diacyl-sn-glycero-3-phospho-(1'-sn-glycero-3'-phosphate) + CMP + H(+) [RHEA:12593]
